GMP biosynthesis in Fontibacillus phaseoli

Class: Purine metabolism. Proteins placed by automatic annotation (unreviewed entries).

Sub-pathway: GMP from XMP (L-Gln route)
Step 1 of 1: GMP synthase (glutamine-hydrolyzing) (EC 6.3.5.2). Genes: guaA (DFP94_113106, A0A369B3X0)
  XMP + L-glutamine + ATP + H2O = GMP + L-glutamate + AMP + diphosphate + 2 H(+) [RHEA:11680]
